L-phenylalanine degradation in Fonsecaea nubica

Class: Amino-acid degradation. Proteins placed by automatic annotation (unreviewed entries).

Sub-pathway: acetoacetate and fumarate from L-phenylalanine
Step 6 of 6: fumarylacetoacetase (EC 3.7.1.2). Genes: AYO20_11364 (A0A178BVP6), AYO20_08550 (A0A178CMZ1), AYO20_03742 (A0A178D6Y3)
  4-fumarylacetoacetate + H2O = acetoacetate + fumarate + H(+) [RHEA:10244]

Not placed at a step:
Other members. Genes: AYO20_11365 (A0A178BUX2), AYO20_09777 (A0A178CDR5), AYO20_07877 (A0A178CSY2), AYO20_03740 (A0A178D6Y5), AYO20_01447 (A0A178DAE3)
